Organism: Photobacterium gaetbulicola Gung47. Proteins placed by automatic annotation (unreviewed entries).

Other members. Genes: lspA (H744_2c3200, A0A0C5WTY2)

Pathway: lipoprotein biosynthesis (signal peptide cleavage) (protein modification) in Photobacterium gaetbulicola Gung47.
